A KEGG organism pathway
Organism: Actinobacillus equuli subsp. equuli (Prokaryotes > Bacteria > other Gammaproteobacteria > Actinobacillus)
Genes are placed on KEGG's reference pathway by orthology. The organism may not use every step.

## Reaction sequence 1
(1) L-Glutamate => L-Glutamyl-tRNA(Glu). tRNA(Glu) + L-Glutamate + ATP <=> L-Glutamyl-tRNA(Glu) + Diphosphate + AMP (R05578, EC 6.1.1.17). Catalysed by glutamyl-tRNA synthetase: ACEE_00305.
(2) L-Glutamyl-tRNA(Glu) => (S)-4-Amino-5-oxopentanoate. L-Glutamyl-tRNA(Glu) + NADPH + H+ <=> (S)-4-Amino-5-oxopentanoate + tRNA(Glu) + NADP+ (R04109, EC 1.2.1.70). Catalysed by glutamyl-tRNA reductase: hemA (ACEE_05440).
(3) (S)-4-Amino-5-oxopentanoate => 5-Aminolevulinate. 5-Aminolevulinate <=> (S)-4-Amino-5-oxopentanoate (R02272, EC 5.4.3.8). Catalysed by glutamate-1-semialdehyde 2,1-aminomutase: ACEE_09260.
(4) 5-Aminolevulinate => Porphobilinogen. 2 5-Aminolevulinate <=> Porphobilinogen + 2 H2O (R00036, EC 4.2.1.24). Catalysed by porphobilinogen synthase: ACEE_07650.
(5) Porphobilinogen => Hydroxymethylbilane. 4 Porphobilinogen + H2O <=> Hydroxymethylbilane + 4 Ammonia (R00084, EC 2.5.1.61). Catalysed by hydroxymethylbilane synthase: ACEE_01485.
(6) Hydroxymethylbilane => Uroporphyrinogen III. Hydroxymethylbilane <=> Uroporphyrinogen III + H2O (R03165, EC 4.2.1.75). Catalysed by uroporphyrinogen-III synthase: ACEE_01490.
(7) Uroporphyrinogen III => Coproporphyrinogen III. Uroporphyrinogen III <=> Coproporphyrinogen III + 4 CO2 (R03197, EC 4.1.1.37). Catalysed by uroporphyrinogen decarboxylase: hemE (ACEE_06780).
(8) Coproporphyrinogen III => Protoporphyrinogen IX. Coproporphyrinogen III + 2 S-Adenosyl-L-methionine <=> Protoporphyrinogen IX + 2 CO2 + 2 L-Methionine + 2 5'-Deoxyadenosine (R06895, EC 1.3.98.3). Catalysed by oxygen-independent coproporphyrinogen III oxidase: ACEE_01905.
(9) Protoporphyrinogen IX => Protoporphyrin. Protoporphyrinogen IX + 3 Quinone <=> Protoporphyrin + 3 Hydroquinone (R09489, EC 1.3.5.3). Catalysed by menaquinone-dependent protoporphyrinogen oxidase: ACEE_10400.
(10) Protoporphyrin => Heme. Protoporphyrin + Fe2+ <=> Heme + 2 H+ (R00310, EC 4.98.1.1). Catalysed by protoporphyrin/coproporphyrin ferrochelatase: hemH (ACEE_07870).

## Reaction sequence 2
(1) L-Glutamyl-tRNA(Glu) => (S)-4-Amino-5-oxopentanoate. Reaction R04109 (hemA), as in step 2 of reaction sequence 1.
(2) (S)-4-Amino-5-oxopentanoate => 5-Aminolevulinate. Reaction R02272 (ACEE_09260), as in step 3 of reaction sequence 1.
(3) 5-Aminolevulinate => Porphobilinogen. Reaction R00036 (ACEE_07650), as in step 4 of reaction sequence 1.
(4) Porphobilinogen => Hydroxymethylbilane. Reaction R00084 (ACEE_01485), as in step 5 of reaction sequence 1.
(5) Hydroxymethylbilane => Uroporphyrinogen III. Reaction R03165 (ACEE_01490), as in step 6 of reaction sequence 1.
(6) Uroporphyrinogen III => Precorrin 2. 2 S-Adenosyl-L-methionine + Uroporphyrinogen III <=> 2 S-Adenosyl-L-homocysteine + Precorrin 2 (R03194, EC 2.1.1.107). Catalysed by uroporphyrin-III C-methyltransferase / precorrin-2 dehydrogenase / sirohydrochlorin ferrochelatase: ACEE_08010; uroporphyrin-III C-methyltransferase: ACEE_01495.
(7) Precorrin 2 => Sirohydrochlorin. Precorrin 2 + NAD+ <=> Sirohydrochlorin + NADH + H+ (R03947, EC 1.3.1.76). Catalysed by uroporphyrin-III C-methyltransferase / precorrin-2 dehydrogenase / sirohydrochlorin ferrochelatase: ACEE_08010.
(8) Sirohydrochlorin => Siroheme. Siroheme + 2 H+ <=> Fe2+ + Sirohydrochlorin (R02864, EC 4.99.1.4). Catalysed by uroporphyrin-III C-methyltransferase / precorrin-2 dehydrogenase / sirohydrochlorin ferrochelatase: ACEE_08010.

## Further reactions
- Coproporphyrin III => Fe-coproporphyrin III. Fe-coproporphyrin III + 2 H+ <=> Coproporphyrin III + Fe2+ (R11329, EC 4.99.1.9). Catalysed by protoporphyrin/coproporphyrin ferrochelatase: hemH.
- Uroporphyrinogen I => Coproporphyrinogen I. Uroporphyrinogen I <=> Coproporphyrinogen I + 4 CO2 (R04972, EC 4.1.1.37). Catalysed by uroporphyrinogen decarboxylase: hemE.
- Fe2+ => Fe3+. Oxygen + 4 Fe2+ + 4 H+ <=> 4 Fe3+ + 2 H2O (R00078, EC 1.16.3.1). Catalysed by bacterioferritin: ACEE_08235.
- Heme => Biliverdin-IX-delta + Fe2+. Heme + 3 Reduced acceptor + 3 Oxygen <=> Biliverdin-IX-delta + CO + Fe2+ + 3 Acceptor + 3 H2O (R11816, EC 1.14.99.58). Catalysed by heme oxygenase (biliverdin-IX-beta and delta-forming): ACEE_00950.
- Heme => Biliverdin-IX-beta + Fe2+. Heme + 3 Reduced acceptor + 3 Oxygen <=> Biliverdin-IX-beta + CO + Fe2+ + 3 Acceptor + 3 H2O (R11817, EC 1.14.99.58). Catalysed by heme oxygenase (biliverdin-IX-beta and delta-forming): ACEE_00950.

The pathway described above: Porphyrin metabolism - Actinobacillus equuli subsp. equuli
KEGG pathway aeu00860
Class: Metabolism > Metabolism of cofactors and vitamins

## Modules complete in this genome
- Heme biosynthesis, plants and bacteria, glutamate => heme (M00121)
- Siroheme biosynthesis, glutamyl-tRNA => siroheme (M00846)
